L-methionine biosynthesis via salvage pathway in Anaerobacillus alkaliphilus

Class: Amino-acid biosynthesis. Proteins placed by automatic annotation (unreviewed entries).

Sub-pathway: S-methyl-5-thio-alpha-D-ribose 1-phosphate from S-methyl-5'-thioadenosine (hydrolase route)
Step 1 of 2: adenosylhomocysteine nucleosidase (EC 3.2.2.9); methylthioadenosine nucleosidase (EC 3.2.2.16). Genes: mtnN (DS745_13930, A0A4Q0VS83)
  S-methyl-5'-thioadenosine + H2O = 5-(methylsulfanyl)-D-ribose + adenine [RHEA:13617]
  5'-deoxyadenosine + H2O = 5-deoxy-D-ribose + adenine [RHEA:29859]
  S-adenosyl-L-homocysteine + H2O = S-(5-deoxy-D-ribos-5-yl)-L-homocysteine + adenine [RHEA:17805]

Sub-pathway: L-methionine from S-methyl-5-thio-alpha-D-ribose 1-phosphate
Step 1 of 6: S-methyl-5-thioribose-1-phosphate isomerase (EC 5.3.1.23). Genes: mtnA (DS745_01930, A0A4Q0VXC4)
  5-(methylsulfanyl)-alpha-D-ribose 1-phosphate = 5-(methylsulfanyl)-D-ribulose 1-phosphate [RHEA:19989]

Not placed at a step:
Other members. Genes: DS745_19835 (A0A4Q0VQT3)
